# Cytoskeleton organisation > microfilament network > actin organisation > regulator protein (SCAB)

Organism: Brachypodium distachyon
Source: MapMan bin assignment (PLAZA 5.0)

Genes assigned to this bin (3):
- LOC100843028 (stomatal closure-related actin-binding protein 1)
- LOC100842834 (stomatal closure-related actin-binding protein 1)
- LOC100840551 (stomatal closure-related actin-binding protein 1)

Identifier: 20.2.3.1
Parent bin: Cytoskeleton organisation > microfilament network > actin organisation
